# Protein biosynthesis > organelle machinery > plastidial ribosome > small ribosomal subunit proteome > component psRPS10

Organism: Medicago truncatula
Source: MapMan bin assignment (PLAZA 5.0)

Genes assigned to this bin (1):
- Medtr3g058430

Identifier: 17.7.2.2.10
Parent bin: Protein biosynthesis > organelle machinery > plastidial ribosome > small ribosomal subunit proteome
